A KEGG organism pathway
Organism: Chlamydia pecorum PV3056/3 (Prokaryotes > Bacteria > Chlamydiota > Chlamydia)
Projected from a reference pathway through KEGG orthologs, so not all of it need apply to this organism.

Genes:
CPE1_0388: aminotransferase class-V family protein [K04487; EC 2.8.1.7]
CPE1_0863: aminotransferase, class V [K04487; EC 2.8.1.7]
mnmA (CPE1_0345): tRNA (5-methylaminomethyl-2-thiouridylate)-methyltransferase [K00566; EC 2.8.1.13]

The pathway described above: Sulfur relay system - Chlamydia pecorum PV3056/3
KEGG pathway cpeo04122
Class: Genetic Information Processing > Folding, sorting and degradation

Ubiquitin and ubiquitin-like proteins (Ubls) are signalling messengers that control many cellular functions, such as cell proliferation, apoptosis, and DNA repair. It is suggested that Ub-protein modification evolved from prokaryotic sulfurtransfer systems. Molybdenum cofactor (Moco) and thiamin are sulfur-containing cofactors whose biosynthesis includes a key sulfur transfer step that uses unique sulfur carrier proteins, MoaD and ThiS. Ubiquitin, MoaD, and ThiS are all structurally related proteins whose C-termini are activated through adenylation by homologous E1-like enzymes. s2T biosynthesis may share similar chemistry with Moco and thiamin synthesis. In Saccharomyces cerevisiae, Urm1 and Uba4 function as part of a ubl protein conjugation system, though they have sequence homology to bacterial sulfur-transfer enzymes and the ability to function in sulfur transfer.
